Spermidine biosynthesis in Sagittula stellata E-37

Class: Amine and polyamine biosynthesis. Proteins placed by automatic annotation (unreviewed entries).

Sub-pathway: spermidine from putrescine
Step 1 of 1: spermidine synthase (EC 2.5.1.16). Genes: speE (SSE37_24344, A3K0W4), speE (SSE37_04380, A3K1Q6)
  S-adenosyl 3-(methylsulfanyl)propylamine + putrescine = S-methyl-5'-thioadenosine + spermidine + H(+) [RHEA:12721]
